Polypeptide chain elongation in Lutibacter agarilyticus

Class: Protein biosynthesis. Proteins placed by automatic annotation (unreviewed entries).

Other members. Genes: efp (SAMN06265371_101195, A0A238VCH2)
